Lipoprotein biosynthesis (N-acyl transfer) in Flavobacterium chungangense

Class: Protein modification. Proteins placed by automatic annotation (unreviewed entries).

Member: apolipoprotein N-acyltransferase (EC 2.3.1.269). Genes: lnt (FLACHUCJ7_01605, A0A6V6YWC2)
  N-terminal S-1,2-diacyl-sn-glyceryl-L-cysteinyl-[lipoprotein] + a glycerophospholipid = N-acyl-S-1,2-diacyl-sn-glyceryl-L-cysteinyl-[lipoprotein] + a 2-acyl-sn-glycero-3-phospholipid + H(+) [RHEA:48228]
